Organism: Streptococcus pyogenes M1 GAS SF370, genome GCF_000006785.2 (Bacilli); 8 of 12 orthologous groups of one pathway present.

- AtpA, FoF1-type ATP synthase, alpha subunit (COG0056; EC 7.1.2.2): SPY_RS03155 (WP_002985238.1, 502 aa)
  ATP + H2O + 4 H(+)(in) = ADP + phosphate + 5 H(+)(out)
- AtpD, FoF1-type ATP synthase, beta subunit (COG0055; EC 7.1.2.2): SPY_RS03165 (WP_010922119.1, 468 aa)
  ATP + H2O + 4 H(+)(in) = ADP + phosphate + 5 H(+)(out)
- AtpG, FoF1-type ATP synthase, gamma subunit (COG0224; EC 7.1.2.2): SPY_RS03160 (WP_002985236.1, 291 aa)
  ATP + H2O + 4 H(+)(in) = ADP + phosphate + 5 H(+)(out)
- AtpH, FoF1-type ATP synthase, delta subunit (COG0712; EC 7.1.2.2): SPY_RS03150 (WP_010922118.1, 178 aa)
  ATP + H2O + 4 H(+)(in) = ADP + phosphate + 5 H(+)(out)
- AtpC, FoF1-type ATP synthase, epsilon subunit (COG0355; EC 7.1.2.2): SPY_RS03170 (WP_003050138.1, 138 aa)
  ATP + H2O + 4 H(+)(in) = ADP + phosphate + 5 H(+)(out)
- AtpB, FoF1-type ATP synthase, membrane subunit a (COG0356; EC 7.1.2.2): SPY_RS03140 (WP_003050130.1, 238 aa)
  ATP + H2O + 4 H(+)(in) = ADP + phosphate + 5 H(+)(out)
- AtpF, FoF1-type ATP synthase, membrane subunit b or b' (COG0711; EC 7.1.2.2): SPY_RS03145 (WP_010922117.1, 164 aa)
  ATP + H2O + 4 H(+)(in) = ADP + phosphate + 5 H(+)(out)
- AtpE, FoF1-type ATP synthase, membrane subunit c/Archaeal/vacuolar-type H+-ATPase, subunit K (COG0636; EC 7.1.2.2): SPY_RS03135 (WP_002985249.1, 65 aa)
  ATP + H2O + 4 H(+)(in) = ADP + phosphate + 5 H(+)(out)
Not found in this genome: AtpI (COG3312), AtpZ (COG5336), Atp1 (COG5756), AtpR (COG5757)

Pathway or system: FoF1-type ATP synthase.
